# Protein translocation > nucleus > nucleocytoplasmic transport > nuclear pore complex (NPC) > central subcomplex > nucleoporin (NUP58)

Organism: Brassica rapa
Source: MapMan bin assignment (PLAZA 5.0)

Genes assigned to this bin (2):
- BraA01t00184Z
- BraA08t34205Z

Identifier: 23.5.1.1.6.3
Parent bin: Protein translocation > nucleus > nucleocytoplasmic transport > nuclear pore complex (NPC) > central subcomplex
